Organism: Lonicera japonica
Source: MapMan bin assignment (PLAZA 5.0)

Genes assigned to this bin (64):
Lj1A127T63, Lj1A352T29, Lj1A725T39, Lj1A766T39, Lj1A981T82, Lj1C962T5, Lj1P555T16, Lj2A1093T85, Lj2A1115T83, Lj2A211G53, Lj2A453T103, Lj2A554T36, Lj2A84T91, Lj2A932G15, Lj2C1093G8, Lj2C267T4, Lj2C453T20, Lj2C454T7, Lj2C92G6, Lj2P790T16, Lj2P791T2, Lj2P796T3, Lj3A937G85, Lj3A937T94, Lj4A707T6,
Lj4A707T7, Lj4A708T39, Lj4A709T26, Lj4A803G54, Lj4C15T1, Lj4C706G21, Lj4C708T4, Lj4C709G3, Lj5A155T101, Lj5A174G74, Lj6P748T31, Lj7A389G72, Lj7A390T28, Lj7A45G58, Lj7A45T57, Lj7C388T18, Lj7C389T4, Lj7C391T1, Lj7C496G2, Lj7P389T52, Lj7P390T16, Lj8A126G69, Lj8A257T64, Lj8A479T57, Lj8A479T58,
Lj8A479T59, Lj8A480T17, Lj8A559T39, Lj8A60G43, Lj8A61G51, Lj8A61G52, Lj8A61T57, Lj8C445T3, Lj8C480G6, Lj8C61G7, Lj8C656T1, Lj8C664T3, Lj9A374T104, Lj9A421T106

MapMan bin: Enzyme classification > EC_1 oxidoreductases > EC_1.10 oxidoreductase acting on diphenol or related substance as donor
Identifier: 50.1.10
Parent bin: Enzyme classification > EC_1 oxidoreductases
